N-acetylneuraminate metabolism in Takifugu flavidus

Class: Amino-sugar metabolism. Proteins placed by automatic annotation (unreviewed entries).

Member: N-acylneuraminate cytidylyltransferase (EC 2.7.7.43). Genes: D4764_03G0005870 (A0A5C6N9Q4)
  an N-acylneuraminate + CTP = a CMP-N-acyl-beta-neuraminate + diphosphate [RHEA:11344]
Member: CMP-N-acetylneuraminate monooxygenase (EC 1.14.18.2). Genes: D4764_0217030 (A0A5C6MGY2)
  CMP-N-acetyl-beta-neuraminate + 2 Fe(II)-[cytochrome b5] + O2 + 2 H(+) = CMP-N-glycoloyl-beta-neuraminate + 2 Fe(III)-[cytochrome b5] + H2O [RHEA:16145]
